Organism: Brachypodium distachyon
Source: MapMan bin assignment (PLAZA 5.0)

Component MED12 (1):
LOC100846378

Component MED13 (1):
LOC100834674

Component CDK8 (1):
- LOC100825427 (cyclin-dependent kinase E-1)

Component CycC (2):
LOC100839042, LOC100821206

MapMan bin: RNA biosynthesis > RNA polymerase II-dependent transcription > transcription co-activation > MEDIATOR complex > regulatory kinase module
Identifier: 15.3.4.4.4
Parent bin: RNA biosynthesis > RNA polymerase II-dependent transcription > transcription co-activation > MEDIATOR complex
Child terms with annotated genes: RNA biosynthesis > RNA polymerase II-dependent transcription > transcription co-activation > MEDIATOR complex > regulatory kinase module > component MED12 (1); RNA biosynthesis > RNA polymerase II-dependent transcription > transcription co-activation > MEDIATOR complex > regulatory kinase module > component MED13 (1); RNA biosynthesis > RNA polymerase II-dependent transcription > transcription co-activation > MEDIATOR complex > regulatory kinase module > component CDK8 (1); RNA biosynthesis > RNA polymerase II-dependent transcription > transcription co-activation > MEDIATOR complex > regulatory kinase module > component CycC (2)
